MapMan bin: Protein modification > glycosylation > O-linked glycosylation
Species: Tripterygium wilfordii
Database: MapMan bin assignment (PLAZA 5.0)
Identifier: 18.1.2
Parent bin: Protein modification > glycosylation
Child terms with annotated genes: Protein modification > glycosylation > O-linked glycosylation > hydroxyproline O-linked glycosylation (16); Protein modification > glycosylation > O-linked glycosylation > serine/threonine O-linked glycosylation (7)

Protein modification > glycosylation > O-linked glycosylation > hydroxyproline O-linked glycosylation (16):
TWI38G0784, TWI31G0548, TWI34G1026, TWI31G0201, TWI60G1302, TWI15G0803, TWI73G1178, TWI75G0772, TWI56G0118, TWI31G0185, TWI31G0657, TWI39G1269, TWI63G0090, TWI53G2058, TWI79G1496, TWI36G1739

Protein modification > glycosylation > O-linked glycosylation > serine/threonine O-linked glycosylation (7):
TWI34G1660, TWI34G1961, TWI38G0211, TWI60G1592, TWI63G0482, TWI74G0547, TWI77G0440
